Inositol phosphate metabolism in Nostoc sp. PCC 7120 = FACHB-418
Subsystem of KBase model GCF_000009705.1, a genome-scale metabolic model of Nostoc sp. PCC 7120 = FACHB-418. It holds 3 reactions and 2 genes.
The model file names no subsystems; reactions are grouped by the subsystem or pathway that their identifiers have in BiGG, VMH, KEGG or MetaCyc, so a group may be only a fragment of its pathway.

1. 1D-myo-Inositol 1-phosphate phosphohydrolase, EC 3.1.3.25
   H2O + Inositol 1-phosphate => Phosphate + L-Inositol  (cytosol)
   Genes: PCC7120DELTA_RS16345

2. 1D-myo-Inositol 4-phosphate phosphohydrolase, EC 3.1.3.25
   H2O + Inositol 4-phosphate => Phosphate + L-Inositol  (cytosol)
   Genes: PCC7120DELTA_RS16345

3. 2,4,6/3,5-Pentahydroxycyclohexanone hydro-lyase, EC 4.2.1.44
   2-Inosose => H2O + DKDI  (cytosol)
   Genes: PCC7120DELTA_RS09705